A KEGG organism pathway
Organism: Nitrincola iocasae (Prokaryotes > Bacteria > other Gammaproteobacteria > Nitrincola)
Derived from the reference map by orthology, which does not show that the pathway is active here.

Reaction sequence 1
Step 1: L-Glutamate => L-Glutamyl-tRNA(Glu). tRNA(Glu) + L-Glutamate + ATP <=> L-Glutamyl-tRNA(Glu) + Diphosphate + AMP (R05578, EC 6.1.1.17). Catalysed by glutamyl-tRNA synthetase: F5I99_07660.
Step 2: L-Glutamyl-tRNA(Glu) => (S)-4-Amino-5-oxopentanoate. L-Glutamyl-tRNA(Glu) + NADPH + H+ <=> (S)-4-Amino-5-oxopentanoate + tRNA(Glu) + NADP+ (R04109, EC 1.2.1.70). Catalysed by glutamyl-tRNA reductase: F5I99_15510.
Step 3: (S)-4-Amino-5-oxopentanoate => 5-Aminolevulinate. 5-Aminolevulinate <=> (S)-4-Amino-5-oxopentanoate (R02272, EC 5.4.3.8). Catalysed by glutamate-1-semialdehyde 2,1-aminomutase: hemL (F5I99_02930).
Step 4: 5-Aminolevulinate => Porphobilinogen. 2 5-Aminolevulinate <=> Porphobilinogen + 2 H2O (R00036, EC 4.2.1.24). Catalysed by porphobilinogen synthase: hemB (F5I99_17750).
Step 5: Porphobilinogen => Hydroxymethylbilane. 4 Porphobilinogen + H2O <=> Hydroxymethylbilane + 4 Ammonia (R00084, EC 2.5.1.61). Catalysed by hydroxymethylbilane synthase: hemC (F5I99_00990).
Step 6: Hydroxymethylbilane => Uroporphyrinogen III. Hydroxymethylbilane <=> Uroporphyrinogen III + H2O (R03165, EC 4.2.1.75). Catalysed by uroporphyrinogen-III synthase: F5I99_00985.
Step 7: Uroporphyrinogen III => Coproporphyrinogen III. Uroporphyrinogen III <=> Coproporphyrinogen III + 4 CO2 (R03197, EC 4.1.1.37). Catalysed by uroporphyrinogen decarboxylase: hemE (F5I99_01470).
Step 8: Coproporphyrinogen III => Protoporphyrinogen IX. Coproporphyrinogen III + Oxygen <=> Protoporphyrinogen IX + 2 CO2 + 2 H2O (R03220, EC 1.3.3.3). Catalysed by coproporphyrinogen III oxidase: hemF (F5I99_00090). Alternatively: Coproporphyrinogen III + 2 S-Adenosyl-L-methionine <=> Protoporphyrinogen IX + 2 CO2 + 2 L-Methionine + 2 5'-Deoxyadenosine (R06895, EC 1.3.98.3). Catalysed by oxygen-independent coproporphyrinogen III oxidase: hemN (F5I99_11255).
Step 9: Protoporphyrinogen IX => Protoporphyrin. Protoporphyrinogen IX + 3 Acceptor <=> Protoporphyrin + 3 Reduced acceptor (R12605, EC 1.3.99.-). Catalysed by protoporphyrinogen IX oxidase: F5I99_16480.
Step 10: Protoporphyrin => Heme. Protoporphyrin + Fe2+ <=> Heme + 2 H+ (R00310, EC 4.98.1.1). Catalysed by protoporphyrin/coproporphyrin ferrochelatase: F5I99_05495.

Reaction sequence 2
Step 1: L-Glutamyl-tRNA(Glu) => (S)-4-Amino-5-oxopentanoate. Reaction R04109 (F5I99_15510), as in step 2 of reaction sequence 1.
Step 2: (S)-4-Amino-5-oxopentanoate => 5-Aminolevulinate. Reaction R02272 (hemL), as in step 3 of reaction sequence 1.
Step 3: 5-Aminolevulinate => Porphobilinogen. Reaction R00036 (hemB), as in step 4 of reaction sequence 1.
Step 4: Porphobilinogen => Hydroxymethylbilane. Reaction R00084 (hemC), as in step 5 of reaction sequence 1.
Step 5: Hydroxymethylbilane => Uroporphyrinogen III. Reaction R03165 (F5I99_00985), as in step 6 of reaction sequence 1.
Step 6: Uroporphyrinogen III => Precorrin 2. 2 S-Adenosyl-L-methionine + Uroporphyrinogen III <=> 2 S-Adenosyl-L-homocysteine + Precorrin 2 (R03194, EC 2.1.1.107). Catalysed by uroporphyrin-III C-methyltransferase / precorrin-2 dehydrogenase / sirohydrochlorin ferrochelatase: F5I99_06450, cobA (F5I99_10595); uroporphyrin-III C-methyltransferase: cobA (F5I99_10665); uroporphyrin-III C-methyltransferase: F5I99_00980.
Step 7: Precorrin 2 => Sirohydrochlorin. Precorrin 2 + NAD+ <=> Sirohydrochlorin + NADH + H+ (R03947, EC 1.3.1.76). Catalysed by uroporphyrin-III C-methyltransferase / precorrin-2 dehydrogenase / sirohydrochlorin ferrochelatase: F5I99_06450, cobA.
Step 8: Sirohydrochlorin => Siroheme. Siroheme + 2 H+ <=> Fe2+ + Sirohydrochlorin (R02864, EC 4.99.1.4). Catalysed by uroporphyrin-III C-methyltransferase / precorrin-2 dehydrogenase / sirohydrochlorin ferrochelatase: F5I99_06450, cobA.

Further reactions
* Cob(II)yrinate a,c diamide => Adenosyl cobyrinate a,c diamide. 2 ATP + 2 Cob(II)yrinate a,c diamide + [Reduced NADPH---hemoprotein reductase] <=> 2 Triphosphate + 2 Adenosyl cobyrinate a,c diamide + [Oxidized NADPH---hemoprotein reductase] (R12184, EC 2.5.1.17). Catalysed by cob(I)alamin adenosyltransferase: F5I99_13680, F5I99_13705.
* N1-(5-Phospho-alpha-D-ribosyl)-5,6-dimethylbenzimidazole => alpha-Ribazole. N1-(5-Phospho-alpha-D-ribosyl)-5,6-dimethylbenzimidazole + H2O <=> alpha-Ribazole + Orthophosphate (R04594, EC 3.1.3.73). Catalysed by alpha-ribazole phosphatase: F5I99_18070.
* Coproporphyrin III => Fe-coproporphyrin III. Fe-coproporphyrin III + 2 H+ <=> Coproporphyrin III + Fe2+ (R11329, EC 4.99.1.9). Catalysed by protoporphyrin/coproporphyrin ferrochelatase: F5I99_05495.
* Cob(I)yrinate a,c diamide => Adenosyl cobyrinate a,c diamide. Cob(I)yrinate a,c diamide + ATP <=> Adenosyl cobyrinate a,c diamide + Triphosphate (R05220, EC 2.5.1.17). Catalysed by cob(I)alamin adenosyltransferase: F5I99_13680, F5I99_13705.
* Uroporphyrinogen I => Coproporphyrinogen I. Uroporphyrinogen I <=> Coproporphyrinogen I + 4 CO2 (R04972, EC 4.1.1.37). Catalysed by uroporphyrinogen decarboxylase: hemE.
* Fe2+ => Fe3+. Oxygen + 4 Fe2+ + 4 H+ <=> 4 Fe3+ + 2 H2O (R00078, EC 1.16.3.1). Catalysed by bacterioferritin: bfr (F5I99_08395), bfr (F5I99_08400).
* Heme => Heme O. Heme + H2O + trans,trans-Farnesyl diphosphate <=> Heme O + Diphosphate (R07411, EC 2.5.1.141). Catalysed by heme o synthase: F5I99_12500.
* Heme O => Heme A. Heme O + H2O + 2 Acceptor <=> Heme A + 2 Reduced acceptor (R07412, EC 1.17.99.9). Catalysed by heme a synthase: F5I99_12505.
* Heme => Biliverdin-IX-delta + Fe2+. Heme + 3 Reduced acceptor + 3 Oxygen <=> Biliverdin-IX-delta + CO + Fe2+ + 3 Acceptor + 3 H2O (R11816, EC 1.14.99.58). Catalysed by heme oxygenase (biliverdin-IX-beta and delta-forming): hutZ (F5I99_08435).
* Heme => Biliverdin-IX-beta + Fe2+. Heme + 3 Reduced acceptor + 3 Oxygen <=> Biliverdin-IX-beta + CO + Fe2+ + 3 Acceptor + 3 H2O (R11817, EC 1.14.99.58). Catalysed by heme oxygenase (biliverdin-IX-beta and delta-forming): hutZ.
* Cob(I)alamin => Cobamide coenzyme. ATP + Cob(I)alamin <=> Triphosphate + Cobamide coenzyme (R01492, EC 2.5.1.17). Catalysed by cob(I)alamin adenosyltransferase: F5I99_13680, F5I99_13705.
* Cobinamide => Adenosyl cobinamide. ATP + Cobinamide <=> Triphosphate + Adenosyl cobinamide (R07268, EC 2.5.1.17). Catalysed by cob(I)alamin adenosyltransferase: F5I99_13680, F5I99_13705.

The pathway described above: Porphyrin metabolism - Nitrincola iocasae
KEGG pathway nik00860
Class: Metabolism > Metabolism of cofactors and vitamins

Modules complete in this genome
* Heme biosynthesis, plants and bacteria, glutamate => heme (M00121)
* Siroheme biosynthesis, glutamyl-tRNA => siroheme (M00846)
